Organism: Maridesulfovibrio gilichinskyi. Proteins placed by automatic annotation (unreviewed entries).

Member: preQ1 synthase (EC 1.7.1.13). Genes: queF (SAMN06295933_1803, A0A1X7DF51)
  7-aminomethyl-7-carbaguanine + 2 NADP(+) = 7-cyano-7-carbaguanine + 2 NADPH + 3 H(+) [RHEA:13409]
Member: tRNA-guanosine(34) preQ1 transglycosylase (EC 2.4.2.29). Genes: tgt (SAMN06295933_0339, A0A1X7C4I5)
  7-aminomethyl-7-carbaguanine + guanosine(34) in tRNA = 7-aminomethyl-7-carbaguanosine(34) in tRNA + guanine [RHEA:24104]
Member: S-adenosylmethionine:tRNA ribosyltransferase-isomerase (EC 2.4.99.17). Genes: queA (SAMN06295933_2419, A0A1X7DZZ0)
  7-aminomethyl-7-carbaguanosine(34) in tRNA + S-adenosyl-L-methionine = epoxyqueuosine(34) in tRNA + adenine + L-methionine + 2 H(+) [RHEA:32155]
Member: epoxyqueuosine reductase (EC 1.17.99.6). Genes: queH (SAMN06295933_2575, A0A1X7E3P8)
  epoxyqueuosine(34) in tRNA + AH2 = queuosine(34) in tRNA + A + H2O [RHEA:32159]

Pathway: tRNA-queuosine biosynthesis (trna modification) in Maridesulfovibrio gilichinskyi.
